CDP-diacylglycerol biosynthesis I

Organism: Zea mays CML322
Source: MaizeGDB_E2P2_CML322 E2P2 pathway table (computationally predicted pathway/genome database)

Identifier: PWY-5667
Synonyms: CDP-diacylglycerol biosynthesis
Pathway class: CDP-diacylglycerol Biosynthesis
Part of: phosphatidylglycerol biosynthesis II (non-plastidic)
Linked pathways: glycerone phosphate -> glycolysis I (from glucose 6-phosphate); a CDP-diacylglycerol -> cardiolipin biosynthesis I -> phosphatidylserine and phosphatidylethanolamine biosynthesis I
Evidence in the reference record: experimental

Summary (from the reference record of this pathway):
Phospholipids are important membrane components. Most of the phospholipids belong to the category of phosphoglycerides. The simplest phosphoglycerides, which are known as phosphatidates, are composed of a glycerol molecule attached to two fatty acids and one phosphate group. The carboxyl group of each fatty acid is esterified to the hydroxyl groups on carbon-1 and carbon-2 of the glycerol molecule, while the phosphate group is attached to carbon-3 by an ester link. Phosphatidates are precursors for many phosphoglycerides found in animals, plants and yeast, including a phosphatidylinositol, a phosphatidylserine, a phosphatidylethanolamine, and a cardiolipin. As part of the synthesis of these phosphoglycerides, either the phosphatidate or the modifying compound need to be activated by CTP. In some cases, the modifying compound is activated, as in the case of choline and ethanolamine, which form CDP-choline and CDP-ethanolamine, respectively. However, in the case of other compounds, such as L-serine and myo-inositol, the phosphatidate is activated first, forming a CDP-diacylglycerol, which then reacts with the modifying compound to form the phosphoglyceride. In plants, this pathway is found in the cytosol. A variant pathway, CDP-diacylglycerol biosynthesis II operates in the plastid and provides the primary source of phosphatidyl glycerol in the plastids. More information can be found in superpathway of phospholipid biosynthesis II (plants).

Steps:
1. glycerone phosphate + NAD(P)H + H+ => sn-glycerol 3-phosphate + NAD(P)+ (EC 1.1.1.94; GLYC3PDEHYDROGBIOSYN-RXN)
   no enzyme is linked to this step in the database
2. an acyl-CoA + sn-glycerol 3-phosphate => a 2-lysophosphatidate + coenzyme A (EC 2.3.1.15; RXN-1381)
   enzyme: glycerol-3-phosphate 1-O-acyltransferase, encoded by Zm00025ab005740, Zm00025ab025820, Zm00025ab050130, Zm00025ab057880, Zm00025ab065080, Zm00025ab119240, Zm00025ab131180, Zm00025ab141750, Zm00025ab152910, Zm00025ab164960, Zm00025ab179280, Zm00025ab233590, Zm00025ab300840, Zm00025ab335510, Zm00025ab360800, Zm00025ab364850, Zm00025ab372760, Zm00025ab411570
3. an acyl-CoA + a 2-lysophosphatidate => a phosphatidate + coenzyme A (EC 2.3.1.51; RXN-1623)
   enzyme: 1-acylglycerol-3-phosphate O-acyltransferase, encoded by Zm00025ab106390, Zm00025ab118530, Zm00025ab156910, Zm00025ab172310, Zm00025ab229330, Zm00025ab303200
4. CTP + a phosphatidate + H+ => a CDP-diacylglycerol + diphosphate (EC 2.7.7.41; CDPDIGLYSYN-RXN)
   enzyme: phosphatidate cytidylyltransferase, encoded by Zm00025ab014730, Zm00025ab101130, Zm00025ab209560, Zm00025ab216960, Zm00025ab239730, Zm00025ab291740, Zm00025ab384470

Genes (31): Zm00025ab005740, Zm00025ab025820, Zm00025ab050130, Zm00025ab057880, Zm00025ab065080, Zm00025ab119240, Zm00025ab131180, Zm00025ab141750, Zm00025ab152910, Zm00025ab164960, Zm00025ab179280, Zm00025ab233590, Zm00025ab300840, Zm00025ab335510, Zm00025ab360800, Zm00025ab364850, Zm00025ab372760, Zm00025ab411570, Zm00025ab106390, Zm00025ab118530, Zm00025ab156910, Zm00025ab172310, Zm00025ab229330, Zm00025ab303200, Zm00025ab014730, Zm00025ab101130, Zm00025ab209560, Zm00025ab216960, Zm00025ab239730, Zm00025ab291740, Zm00025ab384470
